FMN biosynthesis in Rhododendron williamsianum

Class: Cofactor biosynthesis. Proteins placed by automatic annotation (unreviewed entries).

Other members. Genes: C3L33_10531 (A0A6A4LJS2), C3L33_09115 (A0A6A4LU66), C3L33_06331 (A0A6A4M2K4)
